L-arginine degradation via ADI pathway in Garicola koreensis

Class: Amino-acid degradation. Proteins placed by automatic annotation (unreviewed entries).

Sub-pathway: carbamoyl phosphate from L-arginine
Step 1 of 2: arginine deiminase (EC 3.5.3.6). Genes: arcA (FHX47_000702, A0A7W5TTL9)
  L-arginine + H2O = L-citrulline + NH4(+) [RHEA:19597]
